Fatty acid biosynthesis in Mycobacterium gastri

Class: Lipid metabolism. Proteins placed by automatic annotation (unreviewed entries).

Member: mycobacterial beta-ketoacyl-[acyl carrier protein] synthase III (EC 2.3.1.301). Genes: fabH (AWC07_11635, A0A1X1VAF6)
  dodecanoyl-CoA + malonyl-[ACP] + H(+) = 3-oxotetradecanoyl-[ACP] + CO2 + CoA [RHEA:43640]
Other members. Genes: acpP (AWC07_08975, A0A1X1VGI8), AWC07_00235 (A0A1X1VPV5), AWC07_24775 (A0A1X1VY57), AWC07_24795 (A0A1X1VY88)
